A KEGG organism pathway
Organism: Xanthomonas vesicatoria (Prokaryotes > Bacteria > other Gammaproteobacteria > Xanthomonas)
The steps and any description are KEGG's general ones. This genome's genes are matched to them by orthology.

[Reaction sequence 1]
(1) D-Glucuronate <=> D-Fructuronate (R01482, EC 5.3.1.12). Catalysed by glucuronate isomerase: BJD12_11910.
(2) D-Fructuronate <=> D-Mannonate. D-Mannonate + NAD+ <=> D-Fructuronate + NADH + H+ (R02454, EC 1.1.1.57). Catalysed by fructuronate reductase: BJD12_11865.
(3) D-Mannonate <=> 2-Dehydro-3-deoxy-D-gluconate. D-Mannonate <=> 2-Dehydro-3-deoxy-D-gluconate + H2O (R05606, EC 4.2.1.8). Catalysed by mannonate dehydratase: BJD12_11850.
(4) 2-Dehydro-3-deoxy-D-gluconate <=> 2-Dehydro-3-deoxy-6-phospho-D-gluconate. ATP + 2-Dehydro-3-deoxy-D-gluconate <=> ADP + 2-Dehydro-3-deoxy-6-phospho-D-gluconate (R01541, EC 2.7.1.45). Catalysed by 2-dehydro-3-deoxygluconokinase: BJD12_13215.
(5) 2-Dehydro-3-deoxy-6-phospho-D-gluconate <=> Pyruvate + D-Glyceraldehyde 3-phosphate. 2-Dehydro-3-deoxy-6-phospho-D-gluconate <=> D-Glyceraldehyde 3-phosphate + Pyruvate (R05605, EC 4.1.2.14). Catalysed by 2-dehydro-3-deoxyphosphogluconate aldolase / (4S)-4-hydroxy-2-oxoglutarate aldolase: BJD12_02250.

[Reaction sequence 2 (genes listed for only part of it)]
(1) Pectin => Pectate. Pectin + n H2O <=> n Methanol + Pectate (R02362, EC 3.1.1.11). Catalysed by pectinesterase: BJD12_13230.
(2) Pectate => Digalacturonate. Pectate + H2O <=> Digalacturonate + Pectate (R02360, EC 3.2.1.15). Catalysed by polygalacturonase: BJD12_02905, BJD12_16155.
(3) Digalacturonate => D-Galacturonate. Reaction R07413. No gene is listed for this step.

[Further reactions]
* UDP-glucose <=> UDP-glucuronate. UDP-glucose + H2O + 2 NAD+ <=> UDP-glucuronate + 2 NADH + 2 H+ (R00286, EC 1.1.1.22). Catalysed by UDPglucose 6-dehydrogenase: BJD12_08805.
* D-Xylulose <=> D-Xylulose 5-phosphate. ATP + D-Xylulose <=> ADP + D-Xylulose 5-phosphate (R01639, EC 2.7.1.17). Catalysed by xylulokinase: BJD12_22325.
* D-Glucose 1-phosphate => UDP-glucose. UTP + D-Glucose 1-phosphate <=> Diphosphate + UDP-glucose (R00289, EC 2.7.7.9). Catalysed by UTP--glucose-1-phosphate uridylyltransferase: BJD12_02490.
* D-Galacturonate <=> D-Tagaturonate (R01983, EC 5.3.1.12). Catalysed by glucuronate isomerase: BJD12_11910.
* 2,5-Dioxopentanoate => 2-Oxoglutarate. 2,5-Dioxopentanoate + NADP+ + H2O <=> 2-Oxoglutarate + NADPH + H+ (R00264, EC 1.2.1.26). Catalysed by 2,5-dioxopentanoate dehydrogenase: BJD12_03735, BJD12_07650.
* D-Xylose <=> D-Xylulose (R01432, EC 5.3.1.5). Catalysed by xylose isomerase: BJD12_11830, BJD12_22330.
* Pectate => D-Galacturonate. Pectate + H2O <=> D-Galacturonate + Pectate (R01982, EC 3.2.1.15). Catalysed by polygalacturonase: BJD12_02905, BJD12_16155.
* Pectate => 4-(4-Deoxy-alpha-D-gluc-4-enuronosyl)-D-galacturonate. Pectate <=> 4-(4-Deoxy-alpha-D-gluc-4-enuronosyl)-D-galacturonate + Pectate (R02361, EC 4.2.2.2). Catalysed by pectate lyase: BJD12_05820, BJD12_08695.
* 5-Dehydro-4-deoxy-D-glucuronate <=> (4S)-4,6-Dihydroxy-2,5-dioxohexanoate (R04383, EC 5.3.1.17). Catalysed by 4-deoxy-L-threo-5-hexosulose-uronate ketol-isomerase: BJD12_13410.
* 2-Dehydro-3-deoxy-D-gluconate <=> (4S)-4,6-Dihydroxy-2,5-dioxohexanoate. 2-Dehydro-3-deoxy-D-gluconate + NAD+ <=> (4S)-4,6-Dihydroxy-2,5-dioxohexanoate + NADH + H+ (R01542, EC 1.1.1.127). Catalysed by 2-dehydro-3-deoxy-D-gluconate 5-dehydrogenase: BJD12_13415.
* D-Ribulose 5-phosphate <=> D-Xylulose 5-phosphate (R01529, EC 5.1.3.1). Catalysed by ribulose-phosphate 3-epimerase: BJD12_15010.

This pathway is Pentose and glucuronate interconversions - Xanthomonas vesicatoria.
KEGG pathway xve00040
Class: Metabolism > Carbohydrate metabolism

[Modules complete in this genome]
* Glucuronate degradation, glucuronate => pyruvate + glyceraldehyde-3P (M00061)
